Pathway: Sphingolipid metabolism - Mesorhizobium opportunistum
KEGG pathway mop00600
Organism: Mesorhizobium opportunistum (Prokaryotes > Bacteria > Alphaproteobacteria > Mesorhizobium)
The steps and any description are KEGG's general ones. This genome's genes are matched to them by orthology.
Class: Metabolism > Lipid metabolism

## Reactions
- N-Acylsphingosine => Glucosylceramide. UDP-glucose + N-Acylsphingosine <=> UDP + Glucosylceramide (R01497, EC 2.4.1.80). Catalysed by ceramide glucosyltransferase: Mesop_6630.
- Digalactosylceramide => Galactosylceramide. Digalactosylceramide + H2O <=> Galactosylceramide + D-Galactose (R04019, EC 3.2.1.22). Catalysed by alpha-galactosidase: Mesop_2501, Mesop_2506.
- alpha-D-Galactosyl-(1->4)-beta-D-galactosyl-(1->4)-beta-D-glucosyl-(1<->1)-ceramide => Lactosylceramide. alpha-D-Galactosyl-(1->4)-beta-D-galactosyl-(1->4)-beta-D-glucosyl-(1<->1)-ceramide + H2O <=> D-Galactose + Lactosylceramide (R03618, EC 3.2.1.22). Catalysed by alpha-galactosidase: Mesop_2501, Mesop_2506.
